Organism: Capsicum annuum
Source: MapMan bin assignment (PLAZA 5.0)

Prolyl hydroxylase (10):
CAN.G557.7, CAN.G1075.11, CAN.G311.67, CAN.G1331.3, CAN.G206.87, CAN.G1157.3, CAN.G1128.10, CAN.G1175.7, CAN.G890.29, CAN.G354.66

MapMan bin: Protein modification > hydroxylation
Identifier: 18.9
Parent bin: Protein modification
Child terms with annotated genes: Protein modification > hydroxylation > prolyl hydroxylase (10)
